Lysine biosynthesis in Chloroherpeton thalassium ATCC 35110

Genome GCF_000020525.1 (Chlorobiota); 8 of 12 orthologous groups present.

- MetL1, Aspartate kinase (COG0527; EC 2.7.2.4): CTHA_RS07040 (WP_012499894.1, 465 aa), CTHA_RS07110 (WP_012499908.1, 819 aa)
- Asd, Aspartate-semialdehyde dehydrogenase (COG0136; EC 1.2.1.11): CTHA_RS05985 (WP_157452546.1, 342 aa)
- DapA, 4-hydroxy-tetrahydrodipicolinate synthase (COG0329; EC 4.3.3.7): CTHA_RS10360 (WP_012500516.1, 302 aa)
- DapB, 4-hydroxy-tetrahydrodipicolinate reductase (COG0289; EC 1.17.1.8): CTHA_RS13805 (WP_012501183.1, 252 aa)
- DapD, Tetrahydrodipicolinate N-succinyltransferase (COG2171; EC 2.3.1.117): CTHA_RS07070 (WP_012499900.1, 290 aa)
- AbgB, N-acetyldiaminopimelate deacetylase (COG1473; EC 3.5.1.47): CTHA_RS08855 (WP_012500232.1, 404 aa)
- DapF, Diaminopimelate epimerase (COG0253; EC 5.1.1.7): CTHA_RS04865 (WP_012499481.1, 271 aa)
- LysA, Diaminopimelate decarboxylase (COG0019; EC 4.1.1.20): CTHA_RS01020 (WP_012498751.1, 417 aa), CTHA_RS09930 (WP_012500436.1, 452 aa)
Not found in this genome: ARO8 (COG1167), LysX (COG0189), Lys2b (COG3320), Saccharopine reductase (COG1748)
